Cytoskeleton > actin and tubulin folding > Prefoldin co-chaperone complex > PFD6 component
Cyanidioschyzon merolae, MapMan bin assignment (Mercator4 X4, Ensembl Plants 39)

Identifier: 20.3.2.6
Parent bin: Cytoskeleton > actin and tubulin folding > Prefoldin co-chaperone complex

Genes assigned to this bin (1):
- CYME_CMM163C (hypothetical protein)
